# selp
Organism: Xenopus tropicalis

Ligands in cell-cell communication lists:
1. LOC100493418: listed by ConnectomeDB2025; inferred from the human pair; PMID 1378450
2. anpep: listed by ConnectomeDB2025; inferred from the human pair; PMID 29777742
3. bsg: listed by ConnectomeDB2025; inferred from the human pair; PMID 19443639
4. cd34: listed by ConnectomeDB2025; inferred from the human pair; PMID 29296932
5. cd44: listed by ConnectomeDB2025; inferred from the human pair; PMID 11402070, 29777742
6. glg1: listed by ConnectomeDB2025; inferred from the human pair; PMID 11404363
7. podxl: listed by ConnectomeDB2025; inferred from the human pair; PMID 22814396
8. podxl2: listed by ConnectomeDB2025; inferred from the human pair; PMID 18606703
9. selplg: listed by ConnectomeDB2025; inferred from the human pair; PMID 11402070, 22996336, 8621728, 9128259, 10713099
10. vcan: listed by ConnectomeDB2025; inferred from the human pair; PMID 10950950
11. vwf: listed by ConnectomeDB2025; inferred from the human pair; PMID 16418330